Pathway: Riboflavin metabolism - Nostoc piscinale
KEGG pathway npz00740
Organism: Nostoc piscinale (Prokaryotes > Bacteria > Cyanobacteriota > Nostoc)
Derived from the reference map by orthology, which does not show that the pathway is active here.
Only part of this genome's gene assignments is listed here.
Class: Metabolism > Metabolism of cofactors and vitamins

Reactions
- Riboflavin => FMN. ATP + Riboflavin <=> ADP + FMN (R00549, EC 2.7.1.26). Catalysed by riboflavin kinase / FMN adenylyltransferase: ACX27_23710.
- FMN => FAD. ATP + FMN <=> Diphosphate + FAD (R00161, EC 2.7.7.2). Catalysed by riboflavin kinase / FMN adenylyltransferase: ACX27_23710.
- Dimethylallyl phosphate + Reduced FMN => Prenylated FMNH2. Dimethylallyl phosphate + Reduced FMN <=> Prenylated FMNH2 + Orthophosphate (R11225, EC 2.5.1.129). Catalysed by flavin prenyltransferase: ACX27_18660.
- Dimethylallyl diphosphate => Dimethylallyl phosphate. Dimethylallyl diphosphate + H2O <=> Dimethylallyl phosphate + Orthophosphate (R12896, EC 3.6.1.-). Catalysed by ADP-ribose diphosphatase: ACX27_10420.
